Solute transport > primary active transport > ABC superfamily > ABC2 family > subfamily ABCG transporter
Olea europaea, MapMan bin assignment (PLAZA 5.0)

Identifier: 24.1.3.2.2
Parent bin: Solute transport > primary active transport > ABC superfamily > ABC2 family

Genes assigned to this bin (48):
- Oeu031738.1
- Oeu044341.1
- Oeu019107.1
- Oeu032729.1
- Oeu038382.1
- Oeu042717.1
- Oeu029184.2
- Oeu050196.1
- Oeu032511.1
- Oeu034205.1
- Oeu045184.1
- Oeu056625.1
- Oeu032704.1
- Oeu058077.1
- Oeu030558.1
- Oeu014082.1
- Oeu042716.1
- Oeu035416.2
- Oeu020819.1
- Oeu009479.1
- Oeu029117.1
- Oeu035164.1
- Oeu058278.3
- Oeu026569.1
- Oeu024309.1
- Oeu059861.1
- Oeu023610.1
- Oeu015541.1
- Oeu060255.1
- Oeu045345.1
- Oeu058293.1
- Oeu014854.1
- Oeu038196.1
- Oeu026789.1
- Oeu051121.1
- Oeu019803.1
- Oeu049262.1
- Oeu024114.1
- Oeu032822.1
- Oeu020157.1
- Oeu020156.3
- Oeu052892.1
- Oeu005470.2
- Oeu060658.1
- Oeu037145.1
- Oeu045027.1
- Oeu016977.2
- Oeu034358.1
